MapMan bin: Cell cycle organisation > organellar DNA replication > RNA primer removal
Species: Petunia axillaris
Database: MapMan bin assignment (PLAZA 5.0)
Identifier: 13.5.6
Parent bin: Cell cycle organisation > organellar DNA replication
Child terms with annotated genes: Cell cycle organisation > organellar DNA replication > RNA primer removal > plastidial RNA exonuclease (1)

Cell cycle organisation > organellar DNA replication > RNA primer removal > plastidial RNA exonuclease (1):
Peaxi162Scf00495g00015
